Organism: Olea europaea
Source: MapMan bin assignment (PLAZA 5.0)

Glycolysis (46):
Oeu042343.2, Oeu024475.1, Oeu042498.1, Oeu018720.1, Oeu040532.1, Oeu031396.1, Oeu061717.1, Oeu018241.1, Oeu005202.1, Oeu034978.2, Oeu051377.1, Oeu024472.1, Oeu038666.2, Oeu064774.1, Oeu032638.1, Oeu053752.2, Oeu034444.1, Oeu035654.3, Oeu051880.1, Oeu038820.2, Oeu037584.1, Oeu048672.1, Oeu019724.1, Oeu044039.1, Oeu063072.1,
Oeu035767.1, Oeu064772.1, Oeu014929.2, Oeu057706.1, Oeu018480.1, Oeu018368.2, Oeu018190.1, Oeu021638.1, Oeu025272.1, Oeu015035.1, Oeu061716.1, Oeu020495.1, Oeu060908.1, Oeu064904.2, Oeu021259.1, Oeu002680.1, Oeu007155.1, Oeu021640.1, Oeu020315.1, Oeu042531.1, Oeu019696.1

Pyruvate oxidation (14):
Oeu014218.2 Oeu030647.1 Oeu027299.1 Oeu044531.1 Oeu052153.1 Oeu039599.3 Oeu061114.2 Oeu037626.1 Oeu004350.1 Oeu033618.1 Oeu012410.1 Oeu015867.1 Oeu022704.1 Oeu017877.2

Tricarboxylic acid cycle (41):
Oeu022174.1, Oeu013961.2, Oeu052153.1, Oeu042258.3, Oeu041926.1, Oeu017204.1, Oeu021966.1, Oeu056760.1, Oeu008339.1, Oeu000987.1, Oeu020640.4, Oeu059725.1, Oeu035732.1, Oeu030278.1, Oeu016348.1, Oeu013077.1, Oeu037093.1, Oeu051184.1, Oeu024931.4, Oeu013070.1, Oeu037153.1, Oeu050444.4, Oeu011121.2, Oeu055792.1, Oeu017666.1,
Oeu031444.1, Oeu030729.1, Oeu062396.1, Oeu033677.1, Oeu056748.1, Oeu014685.1, Oeu033618.1, Oeu013137.1, Oeu062578.1, Oeu028608.1, Oeu014218.2, Oeu019553.1, Oeu005392.1, Oeu054845.1, Oeu032787.1, Oeu007577.3

Oxidative phosphorylation (153):
Oeu000158.1, Oeu000331.1, Oeu000339.1, Oeu000460.1, Oeu000865.2, Oeu002376.1, Oeu002829.2, Oeu003268.1, Oeu003331.1, Oeu004320.2, Oeu005192.1, Oeu005493.1, Oeu005613.1, Oeu005968.1, Oeu006064.1, Oeu006073.1, Oeu006279.1, Oeu006575.2, Oeu007160.1, Oeu007709.1, Oeu007820.2, Oeu007878.1, Oeu008708.1, Oeu008823.1, Oeu008826.1,
Oeu009510.1, Oeu009958.1, Oeu010216.1, Oeu010254.1, Oeu010607.1, Oeu011653.1, Oeu011684.1, Oeu011728.3, Oeu012313.1, Oeu012671.1, Oeu012724.1, Oeu013325.3, Oeu014251.1, Oeu014311.1, Oeu014384.2, Oeu014404.1, Oeu014581.1, Oeu015233.1, Oeu015439.4, Oeu017392.1, Oeu018434.1, Oeu018666.1, Oeu019042.1, Oeu019227.1, Oeu019995.2,
Oeu020305.1, Oeu020529.1, Oeu020711.1, Oeu021020.1, Oeu021254.1, Oeu021391.2, Oeu021462.4, Oeu021468.2, Oeu021782.1, Oeu023201.1, Oeu024849.1, Oeu025053.1, Oeu025482.2, Oeu025561.1, Oeu026263.1, Oeu026929.1, Oeu026987.1, Oeu028262.3, Oeu028411.1, Oeu028412.1, Oeu028466.1, Oeu028725.1, Oeu029163.1, Oeu029404.2, Oeu030075.1,
Oeu030292.1, Oeu031203.1, Oeu031471.1, Oeu031576.1, Oeu031704.1, Oeu031979.1, Oeu033243.1, Oeu033392.1, Oeu033466.1, Oeu033769.1, Oeu034335.1, Oeu035181.1, Oeu035270.1, Oeu035551.2, Oeu035567.1, Oeu036248.1, Oeu036290.2, Oeu036424.1, Oeu036683.1, Oeu038276.1, Oeu038760.2, Oeu039133.1, Oeu040350.2, Oeu040803.2, Oeu041358.1,
Oeu041591.1, Oeu041867.1, Oeu042319.1, Oeu042739.1, Oeu043091.1, Oeu043498.1, Oeu043620.1, Oeu044226.1, Oeu045047.1, Oeu045199.1, Oeu045318.1, Oeu045647.1, Oeu046129.2, Oeu046186.2, Oeu046758.2, Oeu046793.1, Oeu046914.1, Oeu046994.1, Oeu047573.1, Oeu048296.1, Oeu048627.1, Oeu048969.2, Oeu049732.1, Oeu050103.1, Oeu052085.1,
Oeu052133.1, Oeu052292.1, Oeu052299.1, Oeu054123.1, Oeu055049.1, Oeu055570.1, Oeu056597.1, Oeu057262.1, Oeu057664.1, Oeu058799.1, Oeu059106.1, Oeu059462.1, Oeu059510.2, Oeu061163.1, Oeu061526.2, Oeu061668.1, Oeu062160.1, Oeu062167.1, Oeu062327.1, Oeu062704.1, Oeu062706.1, Oeu063528.2, Oeu063732.2, Oeu063819.1, Oeu063940.2,
Oeu064133.1, Oeu064206.1, Oeu064389.1

MapMan bin: Cellular respiration
Identifier: 2
Child terms with annotated genes: Cellular respiration > glycolysis (46); Cellular respiration > pyruvate oxidation (14); Cellular respiration > tricarboxylic acid cycle (41); Cellular respiration > oxidative phosphorylation (153)
